Arginine biosynthesis in Oceanispirochaeta crateris K2

Genome GCF_008329965.1 (Spirochaetota); 11 of 12 orthologous groups present.

- ArgA, N-acetylglutamate synthase (COG1246; EC 2.3.1.1): EXM22_RS00620 (WP_149484644.1, 655 aa), EXM22_RS12995 (WP_149486938.1, 438 aa)
- ArgJ, Glutamate N-acetyltransferase (ornithine transacetylase) (COG1364; EC 2.3.1.1;EC 2.3.1.35): EXM22_RS13175 (WP_149486974.1, 427 aa)
- ArgB, N-acetylglutamate kinase (COG0548; EC 2.7.2.8): EXM22_RS05205 (WP_149485495.1, 261 aa), EXM22_RS12995 (WP_149486938.1, 438 aa)
- ArgC, N-acetyl-gamma-glutamylphosphate reductase (COG0002; EC 1.2.1.38): EXM22_RS05210 (WP_149485496.1, 345 aa)
- ArgD, Acetylornithine aminotransferase (COG4992; EC 2.6.1.11;EC 2.6.1.17): EXM22_RS00920 (WP_149484701.1, 412 aa), EXM22_RS05200 (WP_149485494.1, 399 aa)
- ArgE, Acetylornithine deacetylase (COG0624; EC 3.5.1.16): EXM22_RS05180 (WP_149485491.1, 389 aa), EXM22_RS08305 (WP_149486065.1, 401 aa), EXM22_RS13440 (WP_149487024.1, 476 aa), EXM22_RS14740 (WP_168203539.1, 382 aa), EXM22_RS16360 (WP_149487552.1, 392 aa), EXM22_RS17985 (WP_168203610.1, 484 aa)
- CarA, Carbamoylphosphate synthase small subunit (COG0505; EC 6.3.5.5): EXM22_RS07135 (WP_149485852.1, 391 aa)
- CarB, Carbamoylphosphate synthase large subunit (COG0458; EC 6.3.5.5): EXM22_RS02395 (WP_149484980.1, 416 aa), EXM22_RS07130 (WP_149485851.1, 1076 aa)
- ArgF, Ornithine carbamoyltransferase (COG0078; EC 2.1.3.3): EXM22_RS02275 (WP_149484957.1, 330 aa), EXM22_RS08320 (WP_149486068.1, 398 aa)
- ArgG, Argininosuccinate synthase (COG0137; EC 6.3.4.5): EXM22_RS05195 (WP_149485493.1, 424 aa)
- ArgH, Argininosuccinate lyase (COG0165; EC 4.3.2.1): EXM22_RS11540 (WP_149486666.1, 456 aa)
Not found in this genome: ArgD (COG0160)
